Protoporphyrin-IX biosynthesis in Defluviicoccus vanus

Class: Porphyrin-containing compound metabolism. Proteins placed by automatic annotation (unreviewed entries).

Sub-pathway: 5-aminolevulinate from L-glutamyl-tRNA(Glu)
Step 1 of 2: glutamyl-tRNA reductase (EC 1.2.1.70). Genes: hemA (HQ394_09075, A0A7H1N162)
  (S)-4-amino-5-oxopentanoate + tRNA(Glu) + NADP(+) = L-glutamyl-tRNA(Glu) + NADPH + H(+) [RHEA:12344]

Sub-pathway: 5-aminolevulinate from glycine
Step 1 of 1: 5-aminolevulinate synthase (EC 2.3.1.37). Genes: hemA (HQ394_16015, A0A7H1N4C1)
  succinyl-CoA + glycine + H(+) = 5-aminolevulinate + CO2 + CoA [RHEA:12921]

Sub-pathway: coproporphyrinogen-III from 5-aminolevulinate
Step 2 of 4: hydroxymethylbilane synthase (EC 2.5.1.61). Genes: hemC (HQ394_02430, A0A7H1MY91)
  4 porphobilinogen + H2O = hydroxymethylbilane + 4 NH4(+) [RHEA:13185]
Step 4 of 4: uroporphyrinogen decarboxylase (EC 4.1.1.37). Genes: hemE (HQ394_10475, A0A7H1N1T5)
  uroporphyrinogen III + 4 H(+) = coproporphyrinogen III + 4 CO2 [RHEA:19865]

Sub-pathway: protoporphyrinogen-IX from coproporphyrinogen-III (AdoMet route)
Step 1 of 1: coproporphyrinogen dehydrogenase (EC 1.3.98.3). Genes: hemN (HQ394_11315, A0A7H1N258)
  coproporphyrinogen III + 2 S-adenosyl-L-methionine = protoporphyrinogen IX + 2 5'-deoxyadenosine + 2 L-methionine + 2 CO2 [RHEA:15425]

Sub-pathway: protoporphyrin-IX from protoporphyrinogen-IX
Step 1 of 1. Genes: hemJ (HQ394_10485, A0A7H1N1T6)
  protoporphyrinogen IX + 3 A = protoporphyrin IX + 3 AH2 [RHEA:62000]
